Path2Models BMID000000142767: Toluene degradation
Organism: Burkholderia phenoliruptrix BR3459a
15 reactions and 19 genes.
The model assigns no subsystems; reactions are grouped by the KEGG pathway of their KEGG reaction, so a group may be only a fragment of its pathway. Arrows are two-way because the pipeline did not curate directions.

1. 4-Methylmuconolactone lyase (decyclizing) (MNXR59822_i), EC 5.5.1.1, 5.5.1.7
   H(+) + 3-methyl-cis,cis-muconate <=> 4-carboxylatomethyl-4-methylbut-2-en-1,4-olide(1-)  (intracellular)
   Genes: BUPH_01845
   KEGG R05300

2. 4-Methylcatechol:oxygen 1,2-oxidoreductase(decyclizing) (MNXR59821_i), EC 1.13.11.1
   2 H(+) + 3-methyl-cis,cis-muconate <=> dioxygen + 4-methylcatechol  (intracellular)
   Genes: BUPH_01847 or BUPH_02467 or BUPH_04515
   KEGG R05299

3. toluene,NADH:oxygen oxidoreductase (1,2-hydroxylating) (MNXR7592_i), EC 1.14.12.11
   H(+) + NADH(2-) + dioxygen + toluene <=> toluene-cis-1,2-dihydrodiol + NAD(+)  (intracellular)
   Genes: BUPH_00619 or BUPH_01289 or BUPH_01301 or BUPH_04468
   KEGG R03559

4. 3-hydroxybenzaldehyde:NAD+ oxidoreductase (MNXR17452_i), EC 1.2.1.28, 1.2.1.64
   H2O + 3-hydroxybenzaldehyde + NAD(+) <=> H(+) + H(+) + NADH(2-) + 3-hydroxybenzoate  (intracellular)
   Genes: BUPH_00936 or BUPH_00964
   KEGG R07667

5. 3-hydroxybenzaldehyde:NADP+ oxidoreductase (MNXR17451_i), EC 1.2.1.7
   H2O + 3-hydroxybenzaldehyde + NADP(+) <=> 2 H(+) + NADPH + 3-hydroxybenzoate  (intracellular)
   Genes: BUPH_00936 or BUPH_00964
   KEGG R07666

6. Benzaldehyde:NAD+ oxidoreductase (MNXR988_i), EC 1.17.1.4, 1.2.1.21, 1.2.1.24, 1.2.1.28, 1.2.1.29, 1.2.1.3, 1.2.1.36, 1.2.1.39, 1.2.1.5, 1.2.1.64, 1.5.1.12
   H2O + benzaldehyde + NAD(+) <=> 2 H(+) + NADH(2-) + benzoate  (intracellular)
   Genes: BUPH_00936 or BUPH_00964
   KEGG R01419, R01486

7. benzaldehyde:NADP+ oxidoreductase (MNXR6971_i), EC 1.2.1.28, 1.2.1.5, 1.2.1.7
   H2O + benzaldehyde + NADP(+) <=> 2 H(+) + benzoate + NADPH  (intracellular)
   Genes: BUPH_00936 or BUPH_00964
   KEGG R01420

8. 4-hydroxybenzaldehyde:NAD+ oxidoreductase (MNXR5337_i), EC 1.17.1.4, 1.2.1.28, 1.2.1.64, 1.2.1.67
   H2O + 4-hydroxybenzaldehyde + NAD(+) <=> 2 H(+) + NADH(2-) + 4-hydroxybenzoate  (intracellular)
   Genes: BUPH_00936 or BUPH_00964
   KEGG R01293

9. 4-Hydroxybenzaldehyde:NADP+ oxidoreductase (MNXR10055_i), EC 1.2.1.-, 1.2.1.64, 1.2.1.7
   H2O + NADP(+) + 4-hydroxybenzaldehyde <=> 2 H(+) + 4-hydroxybenzoate + NADPH  (intracellular)
   Genes: BUPH_00936 or BUPH_00964
   KEGG R01294

10. Toluene,NADPH:oxogen oxidoreductase (3-hydroxylating) (MNXR15357_i), EC 1.14.13.-
   H2O + 3-phenylphenol + NADP(+) <=> H(+) + dioxygen + NADPH + toluene  (intracellular)
   Genes: BUPH_05040 or BUPH_05041 or BUPH_05042 or BUPH_08274 or BUPH_08478 or BUPH_04360
   KEGG R03562

11. toluene, ferredoxin:oxygen oxidoreductase (MNXR15072_i), EC 1.14.13.-, 1.14.15.-
   reduced ferredoxin + dioxygen + toluene <=> oxidized ferredoxin + H2O + benzyl alcohol  (intracellular)
   Genes: BUPH_05040 or BUPH_05041 or BUPH_05042 or BUPH_08274 or BUPH_08478
   KEGG R02550

12. R05666 (MNXR16250_i)
   toluene <=> 4-methylphenol  (intracellular)
   Genes: BUPH_05040 or BUPH_05041 or BUPH_05042 or BUPH_08274 or BUPH_08478
   KEGG R05666

13. dienelactone hydrolase (MNXR58015_i), EC 3.1.1.45
   H2O + 3-Chloro-2-methyldienelactone <=> H(+) + 3-chloro-2-methyl-maleylacetate  (intracellular)
   Genes: BUPH_01245 or BUPH_01514 or BUPH_04024
   KEGG R09220

14. dienelactone hydrolase (MNXR10797_i), EC 3.1.1.-, 3.1.1.45
   H2O + 2-chloro-5-methyl-dienelactone <=> H(+) + 2-chloro-5-methyl-maleylacetate  (intracellular)
   Genes: BUPH_01245 or BUPH_01514 or BUPH_04024
   KEGG R09222

15. muconate cycloisomerase (MNXR61069_i), EC 5.5.1.1
   H(+) + 3-methyl-cis,cis-muconate <=> 4-carboxylatomethyl-3-methylbut-2-en-1,4-olide(1-)  (intracellular)
   Genes: BUPH_01845
   KEGG R09229

Genes: BUPH_00936, BUPH_00964, BUPH_00619, BUPH_01289, BUPH_01301, BUPH_04468, BUPH_01845, BUPH_01847, BUPH_02467, BUPH_04515, BUPH_01245, BUPH_01514, BUPH_04024, BUPH_05040, BUPH_05041, BUPH_05042, BUPH_08274, BUPH_08478, BUPH_04360